Ascorbate and aldarate metabolism - Parabacteroides johnsonii
KEGG pathway pjo00053
Organism: Parabacteroides johnsonii (Prokaryotes > Bacteria > Bacteroidota > Parabacteroides)
Genes are placed on KEGG's reference pathway by orthology. The organism may not use every step.
Class: Metabolism > Carbohydrate metabolism

Reactions:
* UDP-glucose => UDP-glucuronate. UDP-glucose + H2O + 2 NAD+ <=> UDP-glucuronate + 2 NADH + 2 H+ (R00286, EC 1.1.1.22). Catalysed by UDPglucose 6-dehydrogenase: LK449_12320, LK449_17595.
* L-Ribulose 5-phosphate <=> D-Xylulose 5-phosphate (R05850, EC 5.1.3.4). Catalysed by L-ribulose-5-phosphate 4-epimerase: LK449_05010.
* D-Glucarate <=> 5-Dehydro-4-deoxy-D-glucarate. D-Glucarate <=> 5-Dehydro-4-deoxy-D-glucarate + H2O (R02752, EC 4.2.1.40). Catalysed by glucarate dehydratase: LK449_19235.
* D-Glucarate <=> 2-Dehydro-3-deoxy-D-glucarate. D-Glucarate <=> 2-Dehydro-3-deoxy-D-glucarate + H2O (R08056, EC 4.2.1.40). Catalysed by glucarate dehydratase: LK449_19235.
